Folate Metabolism in Alicyclobacillus acidoterrestris ATCC 49025
Subsystem of EMBL GEMs Alicyclobacillus acidoterrestris ATCC 49025, a genome-scale metabolic model of Alicyclobacillus acidoterrestris ATCC 49025. It holds 9 reactions and 12 genes.
The model file names no subsystems; reactions are grouped by the subsystem or pathway that their identifiers have in BiGG, VMH, KEGG or MetaCyc, so a group may be only a fragment of its pathway.

1. Glycolaldehyde dehydrogenase, EC 1.2.1.21
   Glycolaldehyde + H2O + NAD+ => Glycolate + 2 H+ + NADH  (cytosol)
   Genes: WP_021295170.1 or WP_021295807.1 or WP_021296503.1 or WP_021296531.1 or WP_021298370.1

2. 2-amino-4-hydroxy-6-hydroxymethyldihydropteridine diphosphokinase
   ATP + 2 Amino 4 hydroxy 6 hydroxymethyl 7 8 dihydropteridine => AMP + H+ + 2 Amino 4 hydroxy 6 hydroxymethyl 7 8 dihydropteridine diphosphate  (cytosol)
   Genes: WP_021294619.1

3. Dihydropteroate synthase, EC 2.5.1.15
   4-Aminobenzoate + 2 Amino 4 hydroxy 6 hydroxymethyl 7 8 dihydropteridine diphosphate => Dihydropteroate + Diphosphate  (cytosol)
   Genes: WP_031217596.1

4. Methylenetetrahydrofolate dehydrogenase (NADP), EC 1.5.1.5
   5,10-Methylenetetrahydrofolate + NADP+ <=> 5,10-Methenyltetrahydrofolate + NADPH  (cytosol)
   Genes: WP_021295663.1 or WP_031219179.1

5. Methenyltetrahydrofolate cyclohydrolase, EC 3.5.4.9
   H2O + 5,10-Methenyltetrahydrofolate <=> 10-Formyltetrahydrofolate + H+  (cytosol)
   Genes: WP_021295663.1 or WP_031219179.1 or WP_081654115.1

6. Formyltetrahydrofolate deformylase, EC 3.5.1.10
   10-Formyltetrahydrofolate + H2O => Formate + H+ + 5,6,7,8-Tetrahydrofolate  (cytosol)
   Genes: WP_021295933.1

7. Formate-tetrahydrofolate ligase, EC 6.3.4.3
   ATP + Formate + 5,6,7,8-Tetrahydrofolate => 10-Formyltetrahydrofolate + ADP + Phosphate  (cytosol)
   Genes: WP_021295663.1 or WP_031219179.1 or WP_081654115.1

8. Methylenetetrahydrofolate dehydrogenase  NAD, EC 1.5.1.15
   5,10-Methylenetetrahydrofolate + NAD+ => 5,10-Methenyltetrahydrofolate + NADH  (cytosol)
   Genes: WP_021295663.1

9. 5 10 methylenetetrahydrofolatereductase  NADPH, EC 1.5.1.20
   2 H+ + 5,10-Methylenetetrahydrofolate + NADPH => 5-Methyltetrahydrofolate + NADP+  (cytosol)
   Genes: WP_021298182.1